Pathway: Carbon fixation in photosynthetic organisms - Pseudomonas moorei
KEGG pathway pmor00710
Organism: Pseudomonas moorei (Prokaryotes > Bacteria > other Gammaproteobacteria > Pseudomonas)
The steps and any description are KEGG's general ones. This genome's genes are matched to them by orthology.
Class: Metabolism > Energy metabolism

Reductive pentose phosphate cycle (Calvin cycle) (module M00165, partly present)
(1) CO2 + D-Ribulose 1,5-bisphosphate => 3-Phospho-D-glycerate. Reaction R00024. No gene is listed for this step.
(2) 3-Phospho-D-glycerate => 3-Phospho-D-glyceroyl phosphate. ATP + 3-Phospho-D-glycerate <=> ADP + 3-Phospho-D-glyceroyl phosphate (R01512, EC 2.7.2.3). Catalysed by phosphoglycerate kinase: PMm318_A08060.
(3) 3-Phospho-D-glyceroyl phosphate => D-Glyceraldehyde 3-phosphate. D-Glyceraldehyde 3-phosphate + Orthophosphate + NAD+ <=> 3-Phospho-D-glyceroyl phosphate + NADH + H+ (R01061, EC 1.2.1.12). Catalysed by glyceraldehyde 3-phosphate dehydrogenase (phosphorylating): PMm318_A30120, gap (PMm318_A60440).
(4) D-Glyceraldehyde 3-phosphate <=> Glycerone phosphate (R01015, EC 5.3.1.1). Catalysed by triosephosphate isomerase (TIM): tpiA (PMm318_A19600).
(5) D-Glyceraldehyde 3-phosphate + Glycerone phosphate => D-Fructose 1,6-bisphosphate. D-Fructose 1,6-bisphosphate <=> Glycerone phosphate + D-Glyceraldehyde 3-phosphate (R01068, EC 4.1.2.13). Catalysed by fructose-bisphosphate aldolase, class II: fba (PMm318_A08020).
(6) D-Fructose 1,6-bisphosphate => D-Fructose 6-phosphate. D-Fructose 1,6-bisphosphate + H2O <=> D-Fructose 6-phosphate + Orthophosphate (R00762, EC 3.1.3.11). Catalysed by fructose-1,6-bisphosphatase I: PMm318_A15050.
(7) D-Fructose 6-phosphate + D-Glyceraldehyde 3-phosphate <=> D-Erythrose 4-phosphate + D-Xylulose 5-phosphate (R01067, EC 2.2.1.1). Catalysed by transketolase: tkt (PMm318_A08080).
(8) D-Erythrose 4-phosphate + Glycerone phosphate => Sedoheptulose 1,7-bisphosphate. Sedoheptulose 1,7-bisphosphate <=> Glycerone phosphate + D-Erythrose 4-phosphate (R01829, EC 4.1.2.13). Catalysed by fructose-bisphosphate aldolase, class II: fba.
(9) From the product of step 7: D-Erythrose 4-phosphate + D-Fructose 6-phosphate => Sedoheptulose 7-phosphate + D-Glyceraldehyde 3-phosphate. Sedoheptulose 7-phosphate + D-Glyceraldehyde 3-phosphate <=> D-Erythrose 4-phosphate + D-Fructose 6-phosphate (R08575, EC 2.2.1.2). Catalysed by transaldolase: tal (PMm318_A30350).
(10) From the product of step 8: Sedoheptulose 1,7-bisphosphate => Sedoheptulose 7-phosphate. Reaction R01845. No gene is listed for this step.
(11) Sedoheptulose 7-phosphate + D-Glyceraldehyde 3-phosphate <=> D-Ribose 5-phosphate + D-Xylulose 5-phosphate (R01641, EC 2.2.1.1). Catalysed by transketolase: tkt.
(12) D-Ribose 5-phosphate <=> D-Ribulose 5-phosphate (R01056, EC 5.3.1.6). Catalysed by ribose 5-phosphate isomerase A: rpiA (PMm318_A09220).
(13) From the product of step 11: D-Xylulose 5-phosphate => D-Ribulose 5-phosphate. D-Ribulose 5-phosphate <=> D-Xylulose 5-phosphate (R01529, EC 5.1.3.1). Catalysed by ribulose-phosphate 3-epimerase: rpe (PMm318_A06610).
(14) D-Ribulose 5-phosphate => D-Ribulose 1,5-bisphosphate. Reaction R01523. No gene is listed for this step.

C4-dicarboxylic acid cycle, phosphoenolpyruvate carboxykinase type (module M00170, partly present)
(1) Phosphoenolpyruvate => Oxaloacetate. Orthophosphate + Oxaloacetate <=> H2O + Phosphoenolpyruvate + CO2 (R00345, EC 4.1.1.31). Catalysed by phosphoenolpyruvate carboxylase: ppc (PMm318_A22980).
(2) Oxaloacetate <=> L-Aspartate. Reaction R00355. No gene is listed for this step.
(3) L-Aspartate <=> Oxaloacetate. Reaction R00355. No gene is listed for this step.
(4) Oxaloacetate => Phosphoenolpyruvate. ATP + Oxaloacetate <=> ADP + Phosphoenolpyruvate + CO2 (R00341, EC 4.1.1.49). Catalysed by phosphoenolpyruvate carboxykinase (ATP): PMm318_A14230.

Further reactions
- (S)-Malate <=> Pyruvate + CO2. (S)-Malate + NADP+ <=> Pyruvate + CO2 + NADPH + H+ (R00216, EC 1.1.1.40). Catalysed by malate dehydrogenase (oxaloacetate-decarboxylating)(NADP+): PMm318_A15560.
